# Lipid metabolism > glycerolipid biosynthesis > phosphatidylethanolamine > CDP-ethanolamine pathway > CTP:phosphorylethanolamine cytidylyltransferase

Organism: Lotus japonicus
Source: MapMan bin assignment (PLAZA 5.0)

Genes assigned to this bin (2):
- Lj1g0019495
- Lj4g0005771

Identifier: 5.2.4.1.3
Parent bin: Lipid metabolism > glycerolipid biosynthesis > phosphatidylethanolamine > CDP-ethanolamine pathway
